A KEGG organism pathway
Organism: Pseudomonas alvandae SWRI17 (Prokaryotes > Bacteria > other Gammaproteobacteria > Pseudomonas)
Projected from a reference pathway through KEGG orthologs, so not all of it need apply to this organism.

[Reaction sequence 1]
Step 1: Hydroxyproline <=> cis-4-Hydroxy-D-proline (R03296, EC 5.1.1.8). Catalysed by 4-hydroxyproline epimerase: KSS97_15440.
Step 2: cis-4-Hydroxy-D-proline => 1-Pyrroline-4-hydroxy-2-carboxylate. cis-4-Hydroxy-D-proline + Acceptor <=> 1-Pyrroline-4-hydroxy-2-carboxylate + Reduced acceptor (R11428, EC 1.5.99.-). Catalysed by D-hydroxyproline dehydrogenase subunit beta: KSS97_15445; D-hydroxyproline dehydrogenase subunit alpha: KSS97_15455; D-hydroxyproline dehydrogenase subunit gamma: KSS97_15450.
Step 3: 1-Pyrroline-4-hydroxy-2-carboxylate => 2,5-Dioxopentanoate. 1-Pyrroline-4-hydroxy-2-carboxylate + H2O <=> 2,5-Dioxopentanoate + Ammonia (R02280, EC 3.5.4.22). Catalysed by 1-pyrroline-4-hydroxy-2-carboxylate deaminase: KSS97_15495.
Step 4: 2,5-Dioxopentanoate => 2-Oxoglutarate. 2,5-Dioxopentanoate + NADP+ + H2O <=> 2-Oxoglutarate + NADPH + H+ (R00264, EC 1.2.1.26). Catalysed by 2,5-dioxopentanoate dehydrogenase: KSS97_12470.

[Reaction sequence 2]
Step 1: D-Arginine => 5-Guanidino-2-oxopentanoate. D-Arginine + Acceptor + H2O <=> 5-Guanidino-2-oxopentanoate + Ammonia + Reduced acceptor (R11018, EC 1.4.99.6). Catalysed by D-arginine dehydrogenase: KSS97_06340.
Step 2: 5-Guanidino-2-oxopentanoate => L-Arginine. 5-Guanidino-2-oxopentanoate + NADH + H+ + Ammonia <=> L-Arginine + NAD+ + H2O (R11031, EC 1.4.1.25). Catalysed by L-arginine dehydrogenase: KSS97_06345. Alternatively: 5-Guanidino-2-oxopentanoate + NADPH + H+ + Ammonia <=> L-Arginine + NADP+ + H2O (R11032, EC 1.4.1.25). Catalysed by L-arginine dehydrogenase: KSS97_06345.

[Further reactions]
  L-Alanine <=> D-Alanine (R00401, EC 5.1.1.1). Catalysed by alanine racemase: alr (KSS97_00030).
  D-Alanine => D-Alanyl-D-alanine. ATP + 2 D-Alanine <=> ADP + Orthophosphate + D-Alanyl-D-alanine (R01150, EC 6.3.2.4). Catalysed by D-alanine-D-alanine ligase: KSS97_06140.
  L-Aspartate <=> D-Aspartate (R00491, EC 5.1.1.13). Catalysed by aspartate racemase: KSS97_10255.
  D-Glutamine => D-Glutamate. D-Glutamine + H2O <=> D-Glutamate + Ammonia (R01579, EC 3.5.1.2). Catalysed by glutaminase: glsB (KSS97_11060).
  D-Glutamate => UDP-N-acetylmuramoyl-L-alanyl-D-glutamate. ATP + UDP-N-acetylmuramoyl-L-alanine + D-Glutamate <=> ADP + Orthophosphate + UDP-N-acetylmuramoyl-L-alanyl-D-glutamate (R02783, EC 6.3.2.9). Catalysed by UDP-N-acetylmuramoylalanine--D-glutamate ligase: murD (KSS97_06120).
  L-Glutamate <=> D-Glutamate (R00260, EC 5.1.1.3). Catalysed by glutamate racemase: murI (KSS97_24285).
  D-Serine <=> Pyruvate. D-Serine <=> Pyruvate + Ammonia (R00221, EC 4.3.1.18). Catalysed by D-serine dehydratase: KSS97_18530.
  D-Phenylalanine => Phenylpyruvate. D-Phenylalanine + H2O + Quinone <=> Phenylpyruvate + Ammonia + Hydroquinone (R01374, EC 1.4.5.1). Catalysed by D-amino-acid dehydrogenase: KSS97_27175, dadA (KSS97_00040).
  D-Cysteine => Pyruvate. D-Cysteine + H2O <=> Hydrogen sulfide + Ammonia + Pyruvate (R01874, EC 4.4.1.15). Catalysed by D-cysteine desulfhydrase: KSS97_02300.
  LL-2,6-Diaminoheptanedioate <=> meso-2,6-Diaminoheptanedioate (R02735, EC 5.1.1.7). Catalysed by diaminopimelate epimerase: KSS97_20000, dapF (KSS97_28225).
  meso-2,6-Diaminoheptanedioate => L-Lysine. meso-2,6-Diaminoheptanedioate <=> L-Lysine + CO2 (R00451, EC 4.1.1.20). Catalysed by diaminopimelate decarboxylase: lysA (KSS97_28220).

This pathway is D-Amino acid metabolism - Pseudomonas alvandae SWRI17.
KEGG pathway palv00470
Class: Metabolism > Metabolism of other amino acids

[Modules complete in this genome]
  D-Arginine racemization, D-arginine => L-arginine (M00947)
  Hydroxyproline degradation, trans-4-hydroxy-L-proline => 2-oxoglutarate (M00948)
